Organism: Strongyloides venezuelensis. Proteins placed by automatic annotation (unreviewed entries).

Sub-pathway: (R)-mevalonate from acetyl-CoA
Step 2 of 3: hydroxymethylglutaryl-CoA synthase (EC 2.3.3.10). Genes: A0A0K0FAF8
  acetoacetyl-CoA + acetyl-CoA + H2O = (3S)-3-hydroxy-3-methylglutaryl-CoA + CoA + H(+) [RHEA:10188]
Step 3 of 3: hydroxymethylglutaryl-CoA reductase (NADPH) (EC 1.1.1.34). Genes: A0A0K0FIE6
  (R)-mevalonate + 2 NADP(+) + CoA = (3S)-3-hydroxy-3-methylglutaryl-CoA + 2 NADPH + 2 H(+) [RHEA:15989]

Pathway: (R)-mevalonate biosynthesis (metabolic intermediate biosynthesis) in Strongyloides venezuelensis.
